Purine metabolism - Pseudomonas fortuita
KEGG pathway pfou00230
Organism: Pseudomonas fortuita (Prokaryotes > Bacteria > other Gammaproteobacteria > Pseudomonas)
Projected from a reference pathway through KEGG orthologs, so not all of it need apply to this organism.
Class: Metabolism > Nucleotide metabolism

De novo purine biosynthesis, PRPP + glutamine => IMP (module M00048, complete in this genome):
1) 5-Phospho-alpha-D-ribose 1-diphosphate + L-Glutamine => 5-Phosphoribosylamine. 5-Phosphoribosylamine + Diphosphate + L-Glutamate <=> L-Glutamine + 5-Phospho-alpha-D-ribose 1-diphosphate + H2O (R01072, EC 2.4.2.14). Catalysed by amidophosphoribosyltransferase: purF (OZ911_07480).
2) 5-Phosphoribosylamine => 5'-Phosphoribosylglycinamide. ATP + 5-Phosphoribosylamine + Glycine <=> ADP + Orthophosphate + 5'-Phosphoribosylglycinamide (R04144, EC 6.3.4.13). Catalysed by phosphoribosylamine---glycine ligase: purD (OZ911_25770).
3) 5'-Phosphoribosylglycinamide => 5'-Phosphoribosyl-N-formylglycinamide. 10-Formyltetrahydrofolate + 5'-Phosphoribosylglycinamide <=> Tetrahydrofolate + 5'-Phosphoribosyl-N-formylglycinamide (R04325, EC 2.1.2.2). Catalysed by phosphoribosylglycinamide formyltransferase 1: purN (OZ911_05925). Alternatively: Formate + ATP + 5'-Phosphoribosylglycinamide <=> ADP + Orthophosphate + 5'-Phosphoribosyl-N-formylglycinamide (R06974, EC 6.3.1.21). Catalysed by phosphoribosylglycinamide formyltransferase 2: purT (OZ911_05225).
4) 5'-Phosphoribosyl-N-formylglycinamide => 2-(Formamido)-N1-(5'-phosphoribosyl)acetamidine. ATP + 5'-Phosphoribosyl-N-formylglycinamide + L-Glutamine + H2O <=> ADP + Orthophosphate + 2-(Formamido)-N1-(5'-phosphoribosyl)acetamidine + L-Glutamate (R04463, EC 6.3.5.3). Catalysed by phosphoribosylformylglycinamidine synthase: purL (OZ911_05090).
5) 2-(Formamido)-N1-(5'-phosphoribosyl)acetamidine => Aminoimidazole ribotide. ATP + 2-(Formamido)-N1-(5'-phosphoribosyl)acetamidine <=> ADP + Orthophosphate + Aminoimidazole ribotide (R04208, EC 6.3.3.1). Catalysed by phosphoribosylformylglycinamidine cyclo-ligase: purM (OZ911_05930).
6) Aminoimidazole ribotide => 5-Carboxyamino-1-(5-phospho-D-ribosyl)imidazole. ATP + Aminoimidazole ribotide + HCO3- <=> ADP + Orthophosphate + 5-Carboxyamino-1-(5-phospho-D-ribosyl)imidazole (R07404, EC 6.3.4.18). Catalysed by 5-(carboxyamino)imidazole ribonucleotide synthase: OZ911_28435.
7) 5-Carboxyamino-1-(5-phospho-D-ribosyl)imidazole <=> 1-(5-Phospho-D-ribosyl)-5-amino-4-imidazolecarboxylate (R07405, EC 5.4.99.18). Catalysed by 5-(carboxyamino)imidazole ribonucleotide mutase: purE (OZ911_28440).
8) 1-(5-Phospho-D-ribosyl)-5-amino-4-imidazolecarboxylate <=> 1-(5'-Phosphoribosyl)-5-amino-4-(N-succinocarboxamide)-imidazole. ATP + 1-(5-Phospho-D-ribosyl)-5-amino-4-imidazolecarboxylate + L-Aspartate <=> ADP + Orthophosphate + 1-(5'-Phosphoribosyl)-5-amino-4-(N-succinocarboxamide)-imidazole (R04591, EC 6.3.2.6). Catalysed by phosphoribosylaminoimidazole-succinocarboxamide synthase: OZ911_21925.
9) 1-(5'-Phosphoribosyl)-5-amino-4-(N-succinocarboxamide)-imidazole <=> 1-(5'-Phosphoribosyl)-5-amino-4-imidazolecarboxamide. 1-(5'-Phosphoribosyl)-5-amino-4-(N-succinocarboxamide)-imidazole <=> Fumarate + 1-(5'-Phosphoribosyl)-5-amino-4-imidazolecarboxamide (R04559, EC 4.3.2.2). Catalysed by adenylosuccinate lyase: purB (OZ911_19195).
10) 1-(5'-Phosphoribosyl)-5-amino-4-imidazolecarboxamide => 1-(5'-Phosphoribosyl)-5-formamido-4-imidazolecarboxamide. 10-Formyltetrahydrofolate + 1-(5'-Phosphoribosyl)-5-amino-4-imidazolecarboxamide <=> Tetrahydrofolate + 1-(5'-Phosphoribosyl)-5-formamido-4-imidazolecarboxamide (R04560, EC 2.1.2.3). Catalysed by phosphoribosylaminoimidazolecarboxamide formyltransferase / IMP cyclohydrolase: purH (OZ911_25765).
11) 1-(5'-Phosphoribosyl)-5-formamido-4-imidazolecarboxamide <=> IMP. IMP + H2O <=> 1-(5'-Phosphoribosyl)-5-formamido-4-imidazolecarboxamide (R01127, EC 3.5.4.10). Catalysed by phosphoribosylaminoimidazolecarboxamide formyltransferase / IMP cyclohydrolase: purH.

Adenine ribonucleotide degradation, AMP => Urate (module M00958, complete in this genome):
1) AMP => IMP. Reaction R00181. No gene is listed for this step.
2) IMP => Inosine. IMP + H2O <=> Inosine + Orthophosphate (R01126, EC 3.1.3.5, 3.1.3.-). Catalysed by 5'-nucleotidase: OZ911_17685, OZ911_23065; 5'/3'-nucleotidase: surE (OZ911_05730); GMP/IMP 5'-nucleotidase: yrfG (OZ911_01385).
3) From the substrate of step 1: AMP => Adenosine. AMP + H2O <=> Adenosine + Orthophosphate (R00183, EC 3.1.3.5). Catalysed by 5'-nucleotidase: OZ911_17685, OZ911_23065; 5'/3'-nucleotidase: surE.
4) Adenosine => Inosine. Adenosine + H2O <=> Inosine + Ammonia (R01560, EC 3.5.4.4). Catalysed by purine-nucleoside/S-methyl-5'-thioadenosine phosphorylase / adenosine deaminase: pgeF (OZ911_03340).
5) Inosine <=> Hypoxanthine. Inosine + Orthophosphate <=> Hypoxanthine + alpha-D-Ribose 1-phosphate (R01863, EC 2.4.2.1). Catalysed by purine-nucleoside/S-methyl-5'-thioadenosine phosphorylase / adenosine deaminase: pgeF; purine/pyrimidine-nucleoside phosphorylase: OZ911_20250.
6) Hypoxanthine => Xanthine. Hypoxanthine + NAD+ + H2O <=> Xanthine + NADH + H+ (R01768, EC 1.17.1.4). Catalysed by xanthine dehydrogenase YagR molybdenum-binding subunit: OZ911_11560, OZ911_12120; xanthine dehydrogenase YagS FAD-binding subunit: OZ911_11565, OZ911_12125; xanthine dehydrogenase small subunit: xdhA (OZ911_20390); xanthine dehydrogenase large subunit: xdhB (OZ911_20395); xanthine dehydrogenase YagT iron-sulfur-binding subunit: OZ911_11570, OZ911_12130.
7) Xanthine => Urate. Xanthine + NAD+ + H2O <=> Urate + NADH + H+ (R02103, EC 1.17.1.4). Catalysed by xanthine dehydrogenase YagR molybdenum-binding subunit: OZ911_11560, OZ911_12120; xanthine dehydrogenase YagS FAD-binding subunit: OZ911_11565, OZ911_12125; xanthine dehydrogenase small subunit: xdhA; xanthine dehydrogenase large subunit: xdhB; xanthine dehydrogenase YagT iron-sulfur-binding subunit: OZ911_11570, OZ911_12130.

Guanine ribonucleotide biosynthesis, IMP => GDP,GTP (module M00050, complete in this genome):
1) IMP => Xanthosine 5'-phosphate. IMP + NAD+ + H2O <=> Xanthosine 5'-phosphate + NADH + H+ (R01130, EC 1.1.1.205). Catalysed by IMP dehydrogenase: guaB (OZ911_05065).
2) Xanthosine 5'-phosphate => GMP. ATP + Xanthosine 5'-phosphate + Ammonia <=> AMP + Diphosphate + GMP (R01230, EC 6.3.5.2). Catalysed by GMP synthase (glutamine-hydrolysing): guaA (OZ911_05070). Alternatively: ATP + Xanthosine 5'-phosphate + L-Glutamine + H2O <=> AMP + Diphosphate + GMP + L-Glutamate (R01231, EC 6.3.5.2). Catalysed by GMP synthase (glutamine-hydrolysing): guaA.
3) GMP <=> GDP. ATP + GMP <=> ADP + GDP (R00332, EC 2.7.4.8). Catalysed by guanylate kinase: gmk (OZ911_28245).
4) GDP <=> GTP. ATP + GDP <=> ADP + GTP (R00330, EC 2.7.4.6). Catalysed by nucleoside-diphosphate kinase: ndk (OZ911_04360).

Adenine ribonucleotide biosynthesis, IMP => ADP,ATP (module M00049, complete in this genome):
1) IMP => N6-(1,2-Dicarboxyethyl)-AMP. GTP + IMP + L-Aspartate <=> GDP + Orthophosphate + N6-(1,2-Dicarboxyethyl)-AMP (R01135, EC 6.3.4.4). Catalysed by adenylosuccinate synthase: OZ911_26100.
2) N6-(1,2-Dicarboxyethyl)-AMP => AMP. N6-(1,2-Dicarboxyethyl)-AMP <=> Fumarate + AMP (R01083, EC 4.3.2.2). Catalysed by adenylosuccinate lyase: purB.
3) AMP <=> ADP. ATP + AMP <=> 2 ADP (R00127, EC 2.7.4.3). Catalysed by adenylate kinase: adk (OZ911_05450).
4) ADP <=> ATP. ATP + NDP <=> ADP + Nucleoside triphosphate (R00331, EC 2.7.4.6). Catalysed by nucleoside-diphosphate kinase: ndk.

Deoxyribonucleotide biosynthesis, ADP/GDP/CDP/UDP => dATP/dGTP/dCTP/dUTP (module M00053, complete in this genome):
1) ADP => dADP. dADP + Thioredoxin disulfide + H2O <=> Thioredoxin + ADP (R02017, EC 1.17.4.1). Catalysed by ribonucleoside-diphosphate reductase alpha chain: OZ911_22245; ribonucleoside-diphosphate reductase beta chain: OZ911_22255.
2) dADP <=> dATP. ATP + dADP <=> ADP + dATP (R01137, EC 2.7.4.6). Catalysed by nucleoside-diphosphate kinase: ndk.
3) New starting compound: GDP => dGDP. dGDP + Thioredoxin disulfide + H2O <=> GDP + Thioredoxin (R02019, EC 1.17.4.1). Catalysed by ribonucleoside-diphosphate reductase alpha chain: OZ911_22245; ribonucleoside-diphosphate reductase beta chain: OZ911_22255.
4) dGDP <=> dGTP. ATP + dGDP <=> ADP + dGTP (R01857, EC 2.7.4.6). Catalysed by nucleoside-diphosphate kinase: ndk.
5) New starting compound: CDP => dCDP. dCDP + Thioredoxin disulfide + H2O <=> Thioredoxin + CDP (R02024, EC 1.17.4.1). Catalysed by ribonucleoside-diphosphate reductase alpha chain: OZ911_22245; ribonucleoside-diphosphate reductase beta chain: OZ911_22255.
6) dCDP => dCTP. ATP + dCDP <=> ADP + dCTP (R02326, EC 2.7.4.6). Catalysed by nucleoside-diphosphate kinase: ndk.
7) New starting compound: UDP => dUDP. dUDP + Thioredoxin disulfide + H2O <=> Thioredoxin + UDP (R02018, EC 1.17.4.1). Catalysed by ribonucleoside-diphosphate reductase alpha chain: OZ911_22245; ribonucleoside-diphosphate reductase beta chain: OZ911_22255.
8) dUDP => dUTP. ATP + dUDP <=> ADP + dUTP (R02331, EC 2.7.4.6). Catalysed by nucleoside-diphosphate kinase: ndk.

Guanine ribonucleotide degradation, GMP => Urate (module M00959, complete in this genome):
1) GMP => Guanosine. GMP + H2O <=> Guanosine + Orthophosphate (R01227, EC 3.1.3.5, 3.1.3.-). Catalysed by 5'-nucleotidase: OZ911_17685, OZ911_23065; 5'/3'-nucleotidase: surE; GMP/IMP 5'-nucleotidase: yrfG.
2) Guanosine <=> Guanine. Guanosine + Orthophosphate <=> Guanine + alpha-D-Ribose 1-phosphate (R02147, EC 2.4.2.1). Catalysed by purine-nucleoside/S-methyl-5'-thioadenosine phosphorylase / adenosine deaminase: pgeF; purine/pyrimidine-nucleoside phosphorylase: OZ911_20250.
3) Guanine => Xanthine. Guanine + H2O <=> Xanthine + Ammonia (R01676, EC 3.5.4.3). Catalysed by guanine deaminase: guaD (OZ911_20405).
4) Xanthine => Urate. Reaction R02103 (OZ911_11560, OZ911_12120, OZ911_11565, OZ911_12125, xdhA, xdhB, OZ911_11570, OZ911_12130), as in step 7 of module M00958.

Purine degradation, xanthine => urea (module M00546, partly present):
1) Xanthine => Urate. Reaction R02103 (OZ911_11560, OZ911_12120, OZ911_11565, OZ911_12125, xdhA, xdhB, OZ911_11570, OZ911_12130), as in step 7 of module M00958.
2) Urate => 5-Hydroxyisourate. Reaction R02106 or R09514. No gene is listed for this step.
3) 5-Hydroxyisourate => 5-Hydroxy-2-oxo-4-ureido-2,5-dihydro-1H-imidazole-5-carboxylate. 5-Hydroxyisourate + H2O <=> 5-Hydroxy-2-oxo-4-ureido-2,5-dihydro-1H-imidazole-5-carboxylate (R06601, EC 3.5.2.17). Catalysed by 5-hydroxyisourate hydrolase: uraH (OZ911_20430).
4) 5-Hydroxy-2-oxo-4-ureido-2,5-dihydro-1H-imidazole-5-carboxylate => (S)-Allantoin. 5-Hydroxy-2-oxo-4-ureido-2,5-dihydro-1H-imidazole-5-carboxylate <=> (S)-Allantoin + CO2 (R06604, EC 4.1.1.97). Catalysed by 2-oxo-4-hydroxy-4-carboxy-5-ureidoimidazoline decarboxylase: uraD (OZ911_20440).
5) (S)-Allantoin <=> Allantoate. (S)-Allantoin + H2O <=> Allantoate (R02425, EC 3.5.2.5). Catalysed by allantoinase: puuE (OZ911_20435).
6) Allantoate <=> Urea. Reaction R02422. No gene is listed for this step.

Further reactions:
  D-Ribose 5-phosphate => 5-Phospho-alpha-D-ribose 1-diphosphate. ATP + D-Ribose 5-phosphate <=> AMP + 5-Phospho-alpha-D-ribose 1-diphosphate (R01049, EC 2.7.6.1). Catalysed by ribose-phosphate pyrophosphokinase: OZ911_03755.
  1-(5'-Phosphoribosyl)-5-amino-4-imidazolecarboxamide <=> 5-Amino-4-imidazolecarboxyamide. 1-(5'-Phosphoribosyl)-5-amino-4-imidazolecarboxamide + Diphosphate <=> 5-Amino-4-imidazolecarboxyamide + 5-Phospho-alpha-D-ribose 1-diphosphate (R04378, EC 2.4.2.7). Catalysed by adenine phosphoribosyltransferase: OZ911_20335.
  AMP => Adenine. AMP + H2O <=> Adenine + D-Ribose 5-phosphate (R00182, EC 3.2.2.4). Catalysed by AMP nucleosidase: amn (OZ911_25535); pyrimidine/purine-5'-nucleotide nucleosidase: ppnN (OZ911_16890).
  Adenine => Hypoxanthine. Adenine + H2O <=> Hypoxanthine + Ammonia (R01244, EC 3.5.4.2). Catalysed by adenine deaminase: OZ911_03185.
  Hypoxanthine => IMP. IMP + Diphosphate <=> Hypoxanthine + 5-Phospho-alpha-D-ribose 1-diphosphate (R01132, EC 2.4.2.8). Catalysed by hypoxanthine phosphoribosyltransferase: OZ911_03855.
  dAMP <=> dADP. ATP + dAMP <=> ADP + dADP (R01547, EC 2.7.4.3). Catalysed by adenylate kinase: adk.
  dAMP <=> Deoxyadenosine. dAMP + H2O <=> Deoxyadenosine + Orthophosphate (R02088, EC 3.1.3.5). Catalysed by 5'-nucleotidase: OZ911_17685, OZ911_23065; 5'/3'-nucleotidase: surE.
  AMP <=> Adenine. AMP + Diphosphate <=> Adenine + 5-Phospho-alpha-D-ribose 1-diphosphate (R00190, EC 2.4.2.7). Catalysed by adenine phosphoribosyltransferase: OZ911_20335.
  Adenosine <=> Adenine. Adenosine + Orthophosphate <=> Adenine + alpha-D-Ribose 1-phosphate (R01561, EC 2.4.2.1). Catalysed by purine-nucleoside/S-methyl-5'-thioadenosine phosphorylase / adenosine deaminase: pgeF; purine/pyrimidine-nucleoside phosphorylase: OZ911_20250.
  Xanthine => Xanthosine 5'-phosphate. Xanthosine 5'-phosphate + Diphosphate <=> Xanthine + 5-Phospho-alpha-D-ribose 1-diphosphate (R02142, EC 2.4.2.22, 2.4.2.8). Catalysed by hypoxanthine phosphoribosyltransferase: OZ911_03855; xanthine phosphoribosyltransferase: OZ911_28110.
  Xanthosine 5'-phosphate => Xanthosine. Xanthosine 5'-phosphate + H2O <=> Xanthosine + Orthophosphate (R02719, EC 3.1.3.5). Catalysed by 5'-nucleotidase: OZ911_17685, OZ911_23065; 5'/3'-nucleotidase: surE.
  Xanthosine <=> Xanthine. Xanthosine + Orthophosphate <=> Xanthine + alpha-D-Ribose 1-phosphate (R02297, EC 2.4.2.1). Catalysed by purine/pyrimidine-nucleoside phosphorylase: OZ911_20250.
  (S)-Allantoin <=> (R)(-)-Allantoin (R03925, EC 5.1.99.3). Catalysed by allantoin racemase: OZ911_20560.
  (S)-Ureidoglycine => (S)-Ureidoglycolate. (S)-Ureidoglycine + H2O <=> (S)-Ureidoglycolate + Ammonia (R05554, EC 3.5.3.26). Catalysed by (S)-ureidoglycine aminohydrolase: OZ911_15805.
  (S)-Ureidoglycolate <=> Urea + Glyoxylate. (S)-Ureidoglycolate <=> Glyoxylate + Urea (R00776, EC 4.3.2.3). Catalysed by ureidoglycolate lyase: OZ911_20445.
  Urea => HCO3- + Ammonia. Urea + 2 H2O <=> HCO3- + 2 Ammonia (R13420, EC 3.5.1.5). Catalysed by urease subunit alpha: ureC (OZ911_12880); urease subunit beta: OZ911_12875; urease subunit gamma: OZ911_12870.
  Carbamoyl phosphate => HCO3- + Ammonia. ATP + Ammonia + HCO3- <=> ADP + Carbamoyl phosphate + H2O (R00150, EC 2.7.2.2). Catalysed by carbamate kinase: arcC (OZ911_04900).
  P1,P4-Bis(5'-adenosyl)tetraphosphate => ADP. P1,P4-Bis(5'-adenosyl)tetraphosphate + H2O <=> 2 ADP (R00125, EC 3.6.1.41). Catalysed by bis(5'-nucleosyl)-tetraphosphatase (symmetrical): OZ911_02185.
  ATP => AMP. ATP + H2O <=> AMP + Diphosphate (R00087, EC 3.6.1.9). Catalysed by nucleoside triphosphate diphosphatase: mazG (OZ911_05905).
  ATP => 3',5'-Cyclic AMP. ATP <=> 3',5'-Cyclic AMP + Diphosphate (R00089, EC 4.6.1.1). Catalysed by adenylate cyclase, class 1: OZ911_27910.
  3',5'-Cyclic AMP => AMP. 3',5'-Cyclic AMP + H2O <=> AMP (R00191, EC 3.1.4.53). Catalysed by 3',5'-cyclic-AMP phosphodiesterase: cpdA (OZ911_26240).
  Guanine => GMP. GMP + Diphosphate <=> Guanine + 5-Phospho-alpha-D-ribose 1-diphosphate (R01229, EC 2.4.2.22, 2.4.2.8). Catalysed by hypoxanthine phosphoribosyltransferase: OZ911_03855; xanthine phosphoribosyltransferase: OZ911_28110.
  dGTP => dGMP. dGTP + H2O <=> dGMP + Diphosphate (R01855, EC 3.6.1.-). Catalysed by XTP/dITP diphosphohydrolase: rdgB (OZ911_27150).
  dGMP <=> Deoxyguanosine. dGMP + H2O <=> Deoxyguanosine + Orthophosphate (R01968, EC 3.1.3.5). Catalysed by 5'-nucleotidase: OZ911_17685, OZ911_23065; 5'/3'-nucleotidase: surE.
  dGMP <=> dGDP. ATP + dGMP <=> ADP + dGDP (R02090, EC 2.7.4.8). Catalysed by guanylate kinase: gmk.
  N6-Succino-2-amino-2'-deoxyadenylate => dZMP. N6-Succino-2-amino-2'-deoxyadenylate <=> dZMP + Fumarate (R12851, EC 4.3.2.2). Catalysed by adenylosuccinate lyase: purB.
  dZMP => dZDP. dZMP + ATP <=> dZDP + ADP (R12852, EC 2.7.4.8). Catalysed by guanylate kinase: gmk.
  dZDP => dZTP. dZDP + ATP <=> dZTP + ADP (R12853, EC 2.7.4.6). Catalysed by nucleoside-diphosphate kinase: ndk.
  dGTP => Deoxyguanosine. dGTP + H2O <=> Deoxyguanosine + Triphosphate (R01856, EC 3.1.5.1). Catalysed by dGTPase: OZ911_07910.
  GTP => GMP. GTP + H2O <=> GMP + Diphosphate (R00426, EC 3.6.1.9). Catalysed by nucleoside triphosphate diphosphatase: mazG.
  GTP => Guanosine 3'-diphosphate 5'-triphosphate. ATP + GTP <=> AMP + Guanosine 3'-diphosphate 5'-triphosphate (R00429, EC 2.7.6.5). Catalysed by GTP pyrophosphokinase: relA (OZ911_05900); GTP diphosphokinase / guanosine-3',5'-bis(diphosphate) 3'-diphosphatase: spoT (OZ911_28275).
  Guanosine 3'-diphosphate 5'-triphosphate <=> Guanosine 3',5'-bis(diphosphate). Guanosine 3'-diphosphate 5'-triphosphate + H2O <=> Guanosine 3',5'-bis(diphosphate) + Orthophosphate (R03409, EC 3.6.1.11, 3.6.1.40). Catalysed by exopolyphosphatase / guanosine-5'-triphosphate,3'-diphosphate pyrophosphatase: ppx (OZ911_27880).
  Guanosine 3',5'-bis(diphosphate) <=> GDP. Guanosine 3',5'-bis(diphosphate) + H2O <=> GDP + Diphosphate (R00336, EC 3.1.7.2). Catalysed by GTP diphosphokinase / guanosine-3',5'-bis(diphosphate) 3'-diphosphatase: spoT.
  GTP => 3',5'-Cyclic GMP. GTP <=> 3',5'-Cyclic GMP + Diphosphate (R00434, EC 4.6.1.1). Catalysed by adenylate cyclase, class 1: OZ911_27910.
  IDP <=> ITP. ATP + IDP <=> ADP + ITP (R00722, EC 2.7.4.6). Catalysed by nucleoside-diphosphate kinase: ndk.
  ITP => IMP. ITP + H2O <=> IMP + Diphosphate (R00720, EC 3.6.1.66). Catalysed by XTP/dITP diphosphohydrolase: rdgB; nucleoside triphosphate diphosphatase: mazG.
  ADP-ribose => D-Ribose 5-phosphate. ADP-ribose + H2O <=> AMP + D-Ribose 5-phosphate (R01054, EC 3.6.1.13, 3.6.1.-). Catalysed by ADP-ribose diphosphatase: OZ911_26250; ADP compounds hydrolase: nudE (OZ911_01390).
  alpha-D-Ribose 1-phosphate <=> D-Ribose 5-phosphate (R01057, EC 5.4.2.2). Catalysed by phosphoglucomutase: pgm (OZ911_16075); phosphomannomutase / phosphoglucomutase: OZ911_06475.
  XTP => Xanthosine 5'-phosphate. XTP + H2O <=> Xanthosine 5'-phosphate + Diphosphate (R02720, EC 3.6.1.66). Catalysed by XTP/dITP diphosphohydrolase: rdgB.
  dIDP <=> dITP. ATP + dIDP <=> ADP + dITP (R03530, EC 2.7.4.6). Catalysed by nucleoside-diphosphate kinase: ndk.
  dITP => 2'-Deoxyinosine 5'-phosphate. dITP + H2O <=> 2'-Deoxyinosine 5'-phosphate + Diphosphate (R03531, EC 3.6.1.66). Catalysed by XTP/dITP diphosphohydrolase: rdgB.
  3'-AMP => Adenosine. 3'-AMP + H2O <=> Adenosine + Orthophosphate (R01562, EC 3.1.3.6). Catalysed by 5'/3'-nucleotidase: surE.
  Guanosine 3'-phosphate => Guanosine. Guanosine 3'-phosphate + H2O <=> Guanosine + Orthophosphate (R02148, EC 3.1.3.6). Catalysed by 5'/3'-nucleotidase: surE.
  Sulfate => Adenylyl sulfate. ATP + Sulfate <=> Diphosphate + Adenylyl sulfate (R00529, EC 2.7.7.4). Catalysed by bifunctional enzyme CysN/CysC: cysN (OZ911_23855); sulfate adenylyltransferase subunit 2: cysD (OZ911_23860).
  Adenylyl sulfate => 3'-Phosphoadenylyl sulfate. ATP + Adenylyl sulfate <=> ADP + 3'-Phosphoadenylyl sulfate (R00509, EC 2.7.1.25). Catalysed by bifunctional enzyme CysN/CysC: cysN.

Modules complete in this genome:
  De novo purine biosynthesis, PRPP + glutamine => IMP (M00048)
  Adenine ribonucleotide biosynthesis, IMP => ADP,ATP (M00049)
  Guanine ribonucleotide biosynthesis, IMP => GDP,GTP (M00050)
  Deoxyribonucleotide biosynthesis, ADP/GDP/CDP/UDP => dATP/dGTP/dCTP/dUTP (M00053)
  PRPP biosynthesis, ribose-5P => PRPP (M00005)
  Guanine ribonucleotide degradation, GMP => Urate (M00959)
  Adenine ribonucleotide degradation, AMP => Urate (M00958)
